Organism: Pollutimonas harenae. Proteins placed by automatic annotation (unreviewed entries).

Sub-pathway: L-glutamate from N-formimidoyl-L-glutamate (hydrolase route)
Step 1 of 1: formimidoylglutamase (EC 3.5.3.8). Genes: hutG (H0A62_06230, A0A853GWS2)
  N-formimidoyl-L-glutamate + H2O = formamide + L-glutamate [RHEA:22492]

Pathway: L-histidine degradation into L-glutamate (amino-acid degradation) in Pollutimonas harenae.
